MapMan bin: Protein translocation > nucleus > nucleocytoplasmic transport > cargo receptor activities > import karyopherin (KA120)
Species: Chara braunii
Database: MapMan bin assignment (PLAZA 5.0)
Identifier: 23.5.1.2.7
Parent bin: Protein translocation > nucleus > nucleocytoplasmic transport > cargo receptor activities

Genes assigned to this bin (1):
- CBR_g44564
